L-proline biosynthesis in Andreesenella acetica

Class: Amino-acid biosynthesis. Proteins placed by automatic annotation (unreviewed entries).

Sub-pathway: L-glutamate 5-semialdehyde from L-glutamate
Step 1 of 2: glutamate 5-kinase (EC 2.7.2.11). Genes: proB (CACET_c05730, A0A0D8IF91)
  L-glutamate + ATP = L-glutamyl 5-phosphate + ADP [RHEA:14877]
Step 2 of 2: glutamate-5-semialdehyde dehydrogenase (EC 1.2.1.41). Genes: proA (CACET_c05720, A0A0G3W855)
  L-glutamate 5-semialdehyde + phosphate + NADP(+) = L-glutamyl 5-phosphate + NADPH + H(+) [RHEA:19541]

Sub-pathway: L-proline from L-glutamate 5-semialdehyde
Step 1 of 1: pyrroline-5-carboxylate reductase (EC 1.5.1.2). Genes: proC (CACET_c25040, A0A0D8ID26)
  L-proline + NAD(+) = (S)-1-pyrroline-5-carboxylate + NADH + 2 H(+) [RHEA:14105]
  L-proline + NADP(+) = (S)-1-pyrroline-5-carboxylate + NADPH + 2 H(+) [RHEA:14109]
